A KEGG organism pathway
Organism: Cellulosilyticum lentocellum (Prokaryotes > Bacteria > Clostridia > Cellulosilyticum)
Projected from a reference pathway through KEGG orthologs, so not all of it need apply to this organism.

## Reaction sequence 1
Step 1: Pantothenate => D-4'-Phosphopantothenate. ATP + Pantothenate <=> ADP + D-4'-Phosphopantothenate (R03018, EC 2.7.1.33). Catalysed by type III pantothenate kinase: Clole_3377.
Step 2: D-4'-Phosphopantothenate => (R)-4'-Phosphopantothenoyl-L-cysteine. CTP + D-4'-Phosphopantothenate + L-Cysteine <=> CMP + Diphosphate + (R)-4'-Phosphopantothenoyl-L-cysteine (R04231, EC 6.3.2.5). Catalysed by phosphopantothenoylcysteine decarboxylase / phosphopantothenate---cysteine ligase: Clole_3378.
Step 3: (R)-4'-Phosphopantothenoyl-L-cysteine => Pantetheine 4'-phosphate. (R)-4'-Phosphopantothenoyl-L-cysteine <=> Pantetheine 4'-phosphate + CO2 (R03269, EC 4.1.1.36). Catalysed by phosphopantothenoylcysteine decarboxylase / phosphopantothenate---cysteine ligase: Clole_3378.
Step 4: Pantetheine 4'-phosphate <=> Dephospho-CoA. ATP + Pantetheine 4'-phosphate <=> Diphosphate + Dephospho-CoA (R03035, EC 2.7.7.3). Catalysed by pantetheine-phosphate adenylyltransferase: Clole_1788.
Step 5: Dephospho-CoA => CoA. ATP + Dephospho-CoA <=> ADP + CoA (R00130, EC 2.7.1.24). Catalysed by dephospho-CoA kinase: Clole_2064.

## Reaction sequence 2
Step 1: Uracil <=> 5,6-Dihydrouracil. 5,6-Dihydrouracil + NAD+ <=> Uracil + NADH + H+ (R00977, EC 1.3.1.1). Catalysed by dihydropyrimidine dehydrogenase (NAD+) subunit PreA: Clole_0545.
Step 2: 5,6-Dihydrouracil => 3-Ureidopropionate. 5,6-Dihydrouracil + H2O <=> 3-Ureidopropionate (R02269, EC 3.5.2.2). Catalysed by dihydropyrimidinase: Clole_0544.
Step 3: 3-Ureidopropionate => beta-Alanine. 3-Ureidopropionate + H2O <=> beta-Alanine + CO2 + Ammonia (R00905, EC 3.5.1.6). Catalysed by beta-ureidopropionase / N-carbamoyl-L-amino-acid hydrolase: Clole_0546.
Step 4: New starting compound: Thymine => (R)-5,6-Dihydrothymine. (R)-5,6-Dihydrothymine + NAD+ <=> Thymine + NADH + H+ (R11026, EC 1.3.1.1). Catalysed by dihydropyrimidine dehydrogenase (NAD+) subunit PreA: Clole_0545.
Step 5: (R)-5,6-Dihydrothymine => (R)-3-Ureidoisobutyrate. (R)-5,6-Dihydrothymine + H2O <=> (R)-3-Ureidoisobutyrate (R03055, EC 3.5.2.2). Catalysed by dihydropyrimidinase: Clole_0544.
Step 6: (R)-3-Ureidoisobutyrate => (R)-3-Amino-2-methylpropanoate. (R)-3-Ureidoisobutyrate + H2O <=> (R)-3-Amino-2-methylpropanoate + CO2 + Ammonia (R04666, EC 3.5.1.6). Catalysed by beta-ureidopropionase / N-carbamoyl-L-amino-acid hydrolase: Clole_0546.

## Reaction sequence 3 (genes listed for only part of it)
Step 1: L-Valine <=> 3-Methyl-2-oxobutanoic acid. L-Valine + 2-Oxoglutarate <=> 3-Methyl-2-oxobutanoic acid + L-Glutamate (R01214, EC 2.6.1.42). Catalysed by branched-chain amino acid aminotransferase: Clole_2849.
Step 2: 3-Methyl-2-oxobutanoic acid => 2-Dehydropantoate. Reaction R01226. No gene is listed for this step.
Step 3: 2-Dehydropantoate <=> (R)-Pantoate. (R)-Pantoate + NADP+ <=> 2-Dehydropantoate + NADPH + H+ (R02472, EC 1.1.1.169). Catalysed by 2-dehydropantoate 2-reductase: Clole_1544.
Step 4: New starting compound: L-Aspartate => beta-Alanine. Reaction R00489. No gene is listed for this step.
Step 5: (R)-Pantoate + beta-Alanine => Pantothenate. ATP + (R)-Pantoate + beta-Alanine <=> AMP + Diphosphate + Pantothenate (R02473, EC 6.3.2.1). Catalysed by pantoate--beta-alanine ligase: Clole_1157.

## Further reactions
3-Aminopropanal => beta-Alanine. 3-Aminopropanal + NAD+ + H2O <=> beta-Alanine + NADH + H+ (R00904, EC 1.2.1.3). Catalysed by aldehyde dehydrogenase (NAD+): Clole_2175.
Pantetheine 4'-phosphate <=> Dephospho-CoA. Dephospho-CoA + H2O <=> Pantetheine 4'-phosphate + AMP (R03036, EC 3.6.1.9). Catalysed by nucleoside triphosphate diphosphatase: Clole_1107.
CoA + Apo-[acyl-carrier protein] => Acyl-carrier protein + Adenosine 3',5'-bisphosphate. CoA + Apo-[acyl-carrier protein] <=> Adenosine 3',5'-bisphosphate + Acyl-carrier protein (R01625, EC 2.7.8.7, 2.7.8.-). Catalysed by holo-[acyl-carrier protein] synthase: Clole_3021; 4'-phosphopantetheinyl transferase: Clole_3877.
Pyruvate => (S)-2-Acetolactate. (S)-2-Acetolactate + CO2 <=> 2 Pyruvate (R00226, EC 2.2.1.6). Catalysed by acetolactate synthase I/II/III large subunit: Clole_2847, Clole_2859, Clole_1708; acetolactate synthase I/III small subunit: Clole_2858.
(S)-2-Acetolactate => (R)-2,3-Dihydroxy-3-methylbutanoate. (R)-2,3-Dihydroxy-3-methylbutanoate + NADP+ <=> (S)-2-Acetolactate + NADPH + H+ (R04439, EC 1.1.1.86). Catalysed by ketol-acid reductoisomerase: Clole_2857.
(R)-2,3-Dihydroxy-3-methylbutanoate => 3-Methyl-2-oxobutanoic acid. (R)-2,3-Dihydroxy-3-methylbutanoate <=> 3-Methyl-2-oxobutanoic acid + H2O (R04441, EC 4.2.1.9). Catalysed by dihydroxy-acid dehydratase: Clole_2848.
Pantetheine => Pantetheine 4'-phosphate. ATP + Pantetheine <=> ADP + Pantetheine 4'-phosphate (R02971, EC 2.7.1.33). Catalysed by type III pantothenate kinase: Clole_3377.
N-((R)-Pantothenoyl)-L-cysteine => (R)-4'-Phosphopantothenoyl-L-cysteine. ATP + N-((R)-Pantothenoyl)-L-cysteine <=> ADP + (R)-4'-Phosphopantothenoyl-L-cysteine (R04391, EC 2.7.1.33). Catalysed by type III pantothenate kinase: Clole_3377.

Name of this pathway: Pantothenate and CoA biosynthesis - Cellulosilyticum lentocellum
KEGG pathway cle00770
Class: Metabolism > Metabolism of cofactors and vitamins

## Modules complete in this genome
Valine/isoleucine biosynthesis, pyruvate => valine / 2-oxobutanoate => isoleucine (M00019)
Coenzyme A biosynthesis, pantothenate => CoA (M00120)
